One subsystem of EMBL GEMs Intrasporangium calvum DSM 43043, a genome-scale metabolic model of Intrasporangium calvum DSM 43043: 5 reactions and 3 genes.
The model file names no subsystems; reactions are grouped by the subsystem or pathway that their identifiers have in BiGG, VMH, KEGG or MetaCyc, so a group may be only a fragment of its pathway.

- H2O + 2-Methylprop-2-enoyl-CoA -> (S)-3-Hydroxyisobutyryl-CoA in the cytosol. 3-hydroxyacyl-CoA dehydratase (3-hydroxyisobutyryl-CoA) (mitochondria) (EC 4.2.1.17), no gene assigned.
- H2O + Trans-2-Methylbut-2-enoyl-CoA <-> (S)-3-Hydroxy-2-methylbutyryl-CoA in the cytosol. 2 Methylprop 2 enoyl CoA  2 Methylbut 2 enoyl CoA (EC 4.2.1.17), encoded by WP_013491246.1.
- NAD+ + (S)-3-Hydroxy-2-methylbutyryl-CoA <-> H+ + NADH + 2-Methyl-3-acetoacetyl-CoA in the cytosol. 3 hydroxyacyl CoA dehydrogenase  2 Methylacetoacetyl CoA (EC 1.1.1.35), no gene assigned.
- CoA + 2-Methyl-3-acetoacetyl-CoA -> Acetyl-CoA + Propanoyl-CoA in the cytosol. 2-Methylacetyl-CoA thiolase (EC 2.3.1.9), encoded by WP_013491781.1 or WP_013492245.1.
- (S)-3-Methyl-2-oxopentanoate + CoA + NAD+ -> CO2 + NADH + 2-Methylbutanoyl-CoA in the cytosol. 2-oxoisovalerate dehydrogenase (acylating; 3-methyl-2-oxopentanoate) (EC 1.2.1.25), no gene assigned.

Genes: WP_013491246.1, WP_013491781.1, WP_013492245.1

Subsystem: Valine, leucine and isoleucine degradation